Fructan biosynthesis

Organism: Lathyrus sativus
Source: Plant Reactome R-LST-1119360; GO: fructan biosynthetic process (GO:0010146)

Inferred computationally, by protein orthology, from the curated rice pathway; names of forms and residue numbers follow that pathway's proteins.

Parent pathway: Carbohydrate metabolism

Steps:

1. sucrose+sucrose->1-kestotriose+beta-D-glucose
Equation: 2 Suc → 1-kestotriose + beta-D-glucose
Takes place in: cytosol
Enzyme or catalyst: Homologues of glycosyl hydrolases (LOC_OS02G01590.1), sucrose 1F-fructosyltransferase activity (EC 2.4.1.99)
Where:
  Suc = sucrose
  1-kestotriose = 1-kestose
  beta-D-glucose = D-glucopyranose
  Homologues of glycosyl hydrolases (LOC_OS02G01590.1) = any of gene-LATHSAT_LOCUS18044, gene-LATHSAT_LOCUS16246

Members (2): gene-LATHSAT_LOCUS16246, gene-LATHSAT_LOCUS18044